A KEGG organism pathway
Organism: Rhopalosiphum maidis (corn leaf aphid) (Eukaryotes > Animals > Insects > other Insecta)
Projected from a reference pathway through KEGG orthologs, so not all of it need apply to this organism.

Reaction sequence 1
1. Dolichyl phosphate => N-Acetyl-D-glucosaminyldiphosphodolichol. UDP-N-acetyl-alpha-D-glucosamine + Dolichyl phosphate <=> UMP + N-Acetyl-D-glucosaminyldiphosphodolichol (R05969, EC 2.7.8.15). Catalysed by UDP-N-acetylglucosamine--dolichyl-phosphate N-acetylglucosaminephosphotransferase: Alg7 (113553598).
2. N-Acetyl-D-glucosaminyldiphosphodolichol => N,N'-Chitobiosyldiphosphodolichol. UDP-N-acetyl-D-glucosamine + N-Acetyl-D-glucosaminyldiphosphodolichol <=> UDP + N,N'-Chitobiosyldiphosphodolichol (R05970, EC 2.4.1.141). Catalysed by beta-1,4-N-acetylglucosaminyltransferase: Alg13 (113550606); beta-1,4-N-acetylglucosaminyltransferase: Alg14 (113552146).
3. N,N'-Chitobiosyldiphosphodolichol => (GlcNAc)2 (Man)1 (PP-Dol)1. GDP-D-mannose + N,N'-Chitobiosyldiphosphodolichol <=> GDP + G00003 (R05972, EC 2.4.1.142). Catalysed by beta-1,4-mannosyltransferase: Alg1 (113559298).
4. (GlcNAc)2 (Man)1 (PP-Dol)1 => (GlcNAc)2 (Man)2 (PP-Dol)1. GDP-D-mannose + G00003 <=> GDP + G00004 (R05973, EC 2.4.1.132). Catalysed by alpha-1,3/alpha-1,6-mannosyltransferase: Alg2 (113547805).
5. (GlcNAc)2 (Man)2 (PP-Dol)1 => (GlcNAc)2 (Man)3 (PP-Dol)1. GDP-D-mannose + G00004 <=> GDP + G00005 (R06238, EC 2.4.1.257). Catalysed by alpha-1,3/alpha-1,6-mannosyltransferase: Alg2.
6. (GlcNAc)2 (Man)3 (PP-Dol)1 => (GlcNAc)2 (Man)4 (PP-Dol)1. G00005 + GDP-D-mannose <=> G10526 + GDP (R06127, EC 2.4.1.131). Catalysed by alpha-1,2-mannosyltransferase: Alg11 (113558097).
7. (GlcNAc)2 (Man)4 (PP-Dol)1 => (GlcNAc)2 (Man)5 (PP-Dol)1. G10526 + GDP-D-mannose <=> G00006 + GDP (R06128, EC 2.4.1.131). Catalysed by alpha-1,2-mannosyltransferase: Alg11.
8. (GlcNAc)2 (Man)5 (PP-Dol)1 => (GlcNAc)2 (Man)6 (PP-Dol)1. Dolichyl phosphate D-mannose + G00006 <=> Dolichyl phosphate + G10595 (R06258, EC 2.4.1.258). Catalysed by alpha-1,3-mannosyltransferase: 113554562.
9. (GlcNAc)2 (Man)6 (PP-Dol)1 => (GlcNAc)2 (Man)7 (PP-Dol)1. Dolichyl phosphate D-mannose + G10595 <=> Dolichyl phosphate + G10596 (R06259, EC 2.4.1.259). Catalysed by alpha-1,2-mannosyltransferase: Alg9 (113552813).
10. (GlcNAc)2 (Man)7 (PP-Dol)1 => (GlcNAc)2 (Man)8 (PP-Dol)1. Dolichyl phosphate D-mannose + G10596 <=> Dolichyl phosphate + G10597 (R06260, EC 2.4.1.260). Catalysed by alpha-1,6-mannosyltransferase: Alg12 (113556719).
11. (GlcNAc)2 (Man)8 (PP-Dol)1 => (GlcNAc)2 (Man)9 (PP-Dol)1. Dolichyl phosphate D-mannose + G10597 <=> Dolichyl phosphate + G00007 (R06261, EC 2.4.1.261). Catalysed by alpha-1,2-mannosyltransferase: Alg9.
12. From the substrate of step 1: Dolichyl phosphate => Dolichyl beta-D-glucosyl phosphate. UDP-glucose + Dolichyl phosphate <=> UDP + Dolichyl beta-D-glucosyl phosphate (R01005, EC 2.4.1.117). Catalysed by dolichyl-phosphate beta-glucosyltransferase: 113556193, 113556801.
13. Dolichyl beta-D-glucosyl phosphate + (GlcNAc)2 (Man)9 (PP-Dol)1 => (Glc)1 (GlcNAc)2 (Man)9 (PP-Dol)1. Dolichyl D-glucosyl phosphate + G00007 <=> Dolichyl phosphate + G10598 (R06262, EC 2.4.1.267). Catalysed by alpha-1,3-glucosyltransferase: gny (113554350).
14. (Glc)1 (GlcNAc)2 (Man)9 (PP-Dol)1 => (Glc)2 (GlcNAc)2 (Man)9 (PP-Dol)1. Dolichyl D-glucosyl phosphate + G10598 <=> Dolichyl phosphate + G10599 (R06263, EC 2.4.1.265). Catalysed by alpha-1,3-glucosyltransferase: 113552144, 113557003.
15. (Glc)2 (GlcNAc)2 (Man)9 (PP-Dol)1 => (Glc)3 (GlcNAc)2 (Man)9 (PP-Dol)1. Dolichyl D-glucosyl phosphate + G10599 <=> Dolichyl phosphate + G00008 (R06264, EC 2.4.1.256). Catalysed by alpha-1,2-glucosyltransferase: Alg10 (113557253).

Reaction sequence 2
1. (Glc)3 (GlcNAc)2 (Man)9 (Asn)1 => (Glc)2 (GlcNAc)2 (Man)9 (Asn)1. H2O + G00009 <=> beta-D-Glucose + G00171 (R05979, EC 3.2.1.106). Catalysed by mannosyl-oligosaccharide glucosidase: GCS1 (113559408).
2. (Glc)2 (GlcNAc)2 (Man)9 (Asn)1 => (Glc)1 (GlcNAc)2 (Man)9 (Asn)1. H2O + G00171 <=> D-Glucose + G00010 (R05980, EC 3.2.1.207). Catalysed by mannosyl-oligosaccharide alpha-1,3-glucosidase: GCS2alpha (113548945).
3. (Glc)1 (GlcNAc)2 (Man)9 (Asn)1 => (GlcNAc)2 (Man)9 (Asn)1. H2O + G00010 <=> D-Glucose + G00011 (R05981, EC 3.2.1.207). Catalysed by mannosyl-oligosaccharide alpha-1,3-glucosidase: GCS2alpha.
4. (GlcNAc)2 (Man)9 (Asn)1 => (GlcNAc)2 (Man)8 (Asn)1. H2O + G00011 <=> D-Mannose + G10694 (R06722, EC 3.2.1.209). Catalysed by endoplasmic reticulum Man9GlcNAc2 1,2-alpha-mannosidase: alpha-Man-Ib (113553488).
5. (GlcNAc)2 (Man)8 (Asn)1 => (GlcNAc)2 (Man)5 (Asn)1. G10694 + 3 H2O <=> G00012 + 3 D-Mannose (R12479, EC 3.2.1.113). Catalysed by mannosyl-oligosaccharide alpha-1,2-mannosidase: alpha-Man-Ia (113552584).

Reaction sequence 3 (genes listed for only part of it)
1. (GlcNAc)3 (Man)5 (Asn)1 => (GlcNAc)3 (Man)3 (Asn)1. G00013 + 2 H2O <=> G00014 + 2 alpha-D-Mannose (R05984, EC 3.2.1.114). Catalysed by alpha-mannosidase II: alpha-Man-IIa (113555742).
2. (GlcNAc)3 (Man)3 (Asn)1 => (GlcNAc)4 (Man)3 (Asn)1. UDP-N-acetyl-D-glucosamine + G00014 <=> UDP + G00015 (R05985, EC 2.4.1.143). Catalysed by alpha-1,6-mannosyl-glycoprotein beta-1,2-N-acetylglucosaminyltransferase: Mgat2 (113555906).
3. (GlcNAc)4 (Man)3 (Asn)1 => (GlcNAc)5 (Man)3 (Asn)1. Reaction R05986. No gene is listed for this step.
4. From the product of step 2: (GlcNAc)4 (Man)3 (Asn)1 => (GlcNAc)5 (Man)3 (Asn)1. UDP-N-acetyl-D-glucosamine + G00015 <=> UDP + G00020 (R05987, EC 2.4.1.145). Catalysed by alpha-1,3-mannosylglycoprotein beta-1,4-N-acetylglucosaminyltransferase A/B: Mgat4a (113560604), 113548243.
5. (GlcNAc)5 (Man)3 (Asn)1 => (GlcNAc)6 (Man)3 (Asn)1. Reaction R05991. No gene is listed for this step.
6. (GlcNAc)6 (Man)3 (Asn)1 => (GlcNAc)7 (Man)3 (Asn)1. Reaction R05992. No gene is listed for this step.
7. From the product of step 2: (GlcNAc)4 (Man)3 (Asn)1 => Core fucose. GDP-L-fucose + G00015 <=> GDP + Core fucose (R05988, EC 2.4.1.68). Catalysed by glycoprotein 6-alpha-L-fucosyltransferase: 113548007, FucT6 (113550567), 113561252.
8. Core fucose => (Gal)2 (GlcNAc)4 (LFuc)1 (Man)3 (Asn)1. 2 UDP-D-galactose + Core fucose <=> 2 UDP + G00017 (R05989, EC 2.4.1.38). Catalysed by beta-1,4-galactosyltransferase 1: 113554920.
9. (Gal)2 (GlcNAc)4 (LFuc)1 (Man)3 (Asn)1 => DS 3. Reaction R05990. No gene is listed for this step.

Further reactions
* (Glc)3 (GlcNAc)2 (Man)9 (PP-Dol)1 + Protein asparagine => Dolichyl diphosphate + (Glc)3 (GlcNAc)2 (Man)9 (Asn)1. Protein asparagine + G00008 <=> Dolichyl diphosphate + G00009 (R05976, EC 2.4.99.18). Catalysed by dolichyl-diphosphooligosaccharide---protein glycosyltransferase: Stt3B (113559429), Stt3A (113550659); dolichyl-diphosphooligosaccharide---protein glycosyltransferase subunit 1 (ribophorin I): 113557335; dolichyl-diphosphooligosaccharide---protein glycosyltransferase subunit 2 (ribophorin II): OstDelta (113552983); dolichyl-diphosphooligosaccharide---protein glycosyltransferase subunit DAD1/OST2: Dad1 (113557002); dolichyl-diphosphooligosaccharide---protein glycosyltransferase subunit DDOST/WBP1: Ost48 (113551229); dolichyl-diphosphooligosaccharide---protein glycosyltransferase subunit MAGT1/TUSC3: Ostgamma (113552885); oligosaccharyltransferase complex subunit OSTC: 113550296.
* Dolichol => Dolichyl phosphate. CTP + Dolichol <=> CDP + Dolichyl phosphate (R01018, EC 2.7.1.108). Catalysed by dolichol kinase: Dolk (113558166).
* GDP-mannose + Dolichyl phosphate => Dolichyl phosphate D-mannose. GDP-mannose + Dolichyl phosphate <=> GDP + Dolichyl phosphate D-mannose (R01009, EC 2.4.1.83). Catalysed by dolichol-phosphate mannosyltransferase: Dpm1 (113548951); dolichol-phosphate mannosyltransferase subunit 3: Dpm3 (113552865).
* (GlcNAc)2 (Man)5 (Asn)1 => (GlcNAc)3 (Man)5 (Asn)1. UDP-N-acetyl-D-glucosamine + G00012 <=> UDP + G00013 (R05983, EC 2.4.1.101). Catalysed by alpha-1,3-mannosyl-glycoprotein beta-1,2-N-acetylglucosaminyltransferase: 113551811.
* Dolichyl diphosphate => Dolichyl phosphate. Dolichyl diphosphate + H2O <=> Dolichyl phosphate + Orthophosphate (R01004, EC 3.6.1.43). Catalysed by dolichyldiphosphatase: 113559813.
* Polyprenol => Dolichol. Dolichol + NADP+ <=> Polyprenol + NADPH + H+ (R12299, EC 1.3.1.94). Catalysed by 3-oxo-5-alpha-steroid 4-dehydrogenase 3 / polyprenol reductase: 113560747.
* ditrans,polycis-Polyprenal => Dolichal. Dolichal + NADP+ <=> ditrans,polycis-Polyprenal + NADPH + H+ (R13444, EC 1.3.1.94). Catalysed by 3-oxo-5-alpha-steroid 4-dehydrogenase 3 / polyprenol reductase: 113560747.

Interactions and regulation (reference wiring, genes placed by orthology)
* alpha-Man-Ib is linked to alpha-Man-Ia (relation type not given).
* alpha-Man-Ia is linked to 113551811 [MGAT1] (relation type not given).

Name of this pathway: N-Glycan biosynthesis - Rhopalosiphum maidis (corn leaf aphid)
KEGG pathway rmd00510
Class: Metabolism > Glycan biosynthesis and metabolism

N-glycans or asparagine-linked glycans are major constituents of glycoproteins in eukaryotes. N-glycans are covalently attached to asparagine with the consensus sequence of Asn-X-Ser/Thr by an N-glycosidic bond, GlcNAc b1- Asn. Biosynthesis of N-glycans begins on the cytoplasmic face of the ER membrane with the transferase reaction of UDP-GlcNAc and the lipid-like precursor P-Dol (dolichol phosphate) to generate GlcNAc a1- PP-Dol. After sequential addition of monosaccharides by ALG glycosyltransferases, the N-glycan precursor is attached by the OST (oligosaccharyltransferase) complex to the polypeptide chain that is being synthesized and translocated through the ER membrane. The protein-bound N-glycan precursor is subsequently trimmed, extended, and modified in the ER and Golgi by a complex series of reactions catalyzed by membrane-bound glycosidases and glycosyltransferases. N-glycans thus synthesized are classified into three types: high-mannose type, complex type, and hybrid type. Defects in N-glycan biosynthesis lead to a variety of human diseases known as congenital disorders of glycosylation.

Modules complete in this genome
* N-glycan precursor biosynthesis (M00055)
* N-glycosylation by oligosaccharyltransferase (M00072)
* N-glycan precursor trimming (M00073)
